Pathway: Thiamine metabolism - Microbacterium limosum
KEGG pathway mliy00730
Organism: Microbacterium limosum (Prokaryotes > Bacteria > Actinomycetota > Microbacterium)
Projected from a reference pathway through KEGG orthologs, so not all of it need apply to this organism.
Class: Metabolism > Metabolism of cofactors and vitamins

Thiamine salvage pathway, HMP/HET => TMP (module M00899, complete in this genome):
Step 1: 5-(2-Hydroxyethyl)-4-methylthiazole => 4-Methyl-5-(2-phosphooxyethyl)thiazole. ATP + 5-(2-Hydroxyethyl)-4-methylthiazole <=> ADP + 4-Methyl-5-(2-phosphooxyethyl)thiazole (R04448, EC 2.7.1.50). Catalysed by hydroxyethylthiazole kinase: thiM (RYJ27_01610).
Step 2: New starting compound: 4-Amino-5-hydroxymethyl-2-methylpyrimidine => 4-Amino-2-methyl-5-(phosphooxymethyl)pyrimidine. ATP + 4-Amino-5-hydroxymethyl-2-methylpyrimidine <=> ADP + 4-Amino-2-methyl-5-(phosphooxymethyl)pyrimidine (R03471, EC 2.7.1.49). Catalysed by hydroxymethylpyrimidine kinase / phosphomethylpyrimidine kinase / thiamine-phosphate diphosphorylase: RYJ27_01620.
Step 3: 4-Amino-2-methyl-5-(phosphooxymethyl)pyrimidine => 4-Amino-5-hydroxymethyl-2-methylpyrimidine diphosphate. ATP + 4-Amino-2-methyl-5-(phosphooxymethyl)pyrimidine <=> ADP + 4-Amino-5-hydroxymethyl-2-methylpyrimidine diphosphate (R04509, EC 2.7.4.7). Catalysed by hydroxymethylpyrimidine kinase / phosphomethylpyrimidine kinase / thiamine-phosphate diphosphorylase: RYJ27_01620.
Step 4: 4-Amino-5-hydroxymethyl-2-methylpyrimidine diphosphate + 4-Methyl-5-(2-phosphooxyethyl)thiazole => Thiamin monophosphate. 4-Amino-5-hydroxymethyl-2-methylpyrimidine diphosphate + 4-Methyl-5-(2-phosphooxyethyl)thiazole <=> Diphosphate + Thiamin monophosphate (R03223, EC 2.5.1.3). Catalysed by thiamine-phosphate pyrophosphorylase: thiE (RYJ27_01615); hydroxymethylpyrimidine kinase / phosphomethylpyrimidine kinase / thiamine-phosphate diphosphorylase: RYJ27_01620.

Thiamine biosynthesis, prokaryotes, AIR (+ DXP/glycine) => TMP/TPP (module M00895, partly present):
Step 1: Sulfur-carrier protein => Adenylyl-[sulfur-carrier protein]. Reaction R07459. No gene is listed for this step.
Step 2: Adenylyl-[sulfur-carrier protein] => Thiocarboxy-[sulfur-carrier protein]. Reaction R07461. No gene is listed for this step.
Step 3: New starting compound: Glycine => Iminoglycine. Glycine + Oxygen <=> Iminoglycine + Hydrogen peroxide (R07463, EC 1.4.3.19). Catalysed by glycine oxidase: thiO (RYJ27_07380).
Step 4: 1-Deoxy-D-xylulose 5-phosphate + Iminoglycine + Thiocarboxy-[sulfur-carrier protein] => 2-[(2R,5Z)-2-Carboxy-4-methylthiazol-5(2H)-ylidene]ethyl phosphate. 1-Deoxy-D-xylulose 5-phosphate + Iminoglycine + Thiocarboxy-[sulfur-carrier protein] <=> 2-[(2R,5Z)-2-Carboxy-4-methylthiazol-5(2H)-ylidene]ethyl phosphate + Sulfur-carrier protein + 2 H2O (R10247, EC 2.8.1.10). Catalysed by thiazole synthase: RYJ27_07370.
Step 5: 2-[(2R,5Z)-2-Carboxy-4-methylthiazol-5(2H)-ylidene]ethyl phosphate => 2-(2-Carboxy-4-methylthiazol-5-yl)ethyl phosphate. Reaction R09977. No gene is listed for this step.
Step 6: New starting compound: Aminoimidazole ribotide => 4-Amino-2-methyl-5-(phosphooxymethyl)pyrimidine. Aminoimidazole ribotide + S-Adenosyl-L-methionine <=> 4-Amino-2-methyl-5-(phosphooxymethyl)pyrimidine + 5'-Deoxyadenosine + L-Methionine + Formate + CO (R03472, EC 4.1.99.17). Catalysed by phosphomethylpyrimidine synthase: thiC (RYJ27_07355).
Step 7: 4-Amino-2-methyl-5-(phosphooxymethyl)pyrimidine => 4-Amino-5-hydroxymethyl-2-methylpyrimidine diphosphate. Reaction R04509 (RYJ27_01620), as in step 3 of module M00899.
Step 8: 4-Amino-5-hydroxymethyl-2-methylpyrimidine diphosphate + 2-(2-Carboxy-4-methylthiazol-5-yl)ethyl phosphate => Thiamin monophosphate. 4-Amino-5-hydroxymethyl-2-methylpyrimidine diphosphate + 2-(2-Carboxy-4-methylthiazol-5-yl)ethyl phosphate <=> Thiamin monophosphate + Diphosphate + CO2 (R10712, EC 2.5.1.3). Catalysed by thiamine-phosphate pyrophosphorylase: thiE; hydroxymethylpyrimidine kinase / phosphomethylpyrimidine kinase / thiamine-phosphate diphosphorylase: RYJ27_01620.
Step 9: Thiamin monophosphate => Thiamin diphosphate. ATP + Thiamin monophosphate <=> ADP + Thiamin diphosphate (R00617, EC 2.7.4.16). Catalysed by thiamine-monophosphate kinase: thiL (RYJ27_04740).

Further reactions:
Thiamin monophosphate => Thiamine. Thiamin monophosphate + H2O <=> Thiamine + Orthophosphate (R02135, EC 3.1.3.100). Catalysed by ribosome biogenesis GTPase / thiamine phosphate phosphatase: rsgA (RYJ27_08550).
Thiamin diphosphate => Thiamin monophosphate. Thiamin diphosphate + H2O <=> Thiamin monophosphate + Orthophosphate (R00615, EC 3.6.1.-). Catalysed by ribosome biogenesis GTPase / thiamine phosphate phosphatase: rsgA.
Thiamin diphosphate => Thiamin triphosphate. Thiamin diphosphate + ADP <=> Thiamin triphosphate + AMP (R11319, EC 2.7.4.3). Catalysed by adenylate kinase: RYJ27_11415.
D-Glyceraldehyde 3-phosphate + Pyruvate => 1-Deoxy-D-xylulose 5-phosphate. Pyruvate + D-Glyceraldehyde 3-phosphate <=> 1-Deoxy-D-xylulose 5-phosphate + CO2 (R05636, EC 2.2.1.7). Catalysed by 1-deoxy-D-xylulose-5-phosphate synthase: dxs (RYJ27_06185).
[Enzyme]-cysteine + L-Cysteine => [Enzyme]-S-sulfanylcysteine. [Enzyme]-cysteine + L-Cysteine <=> [Enzyme]-S-sulfanylcysteine + L-Alanine (R07460, EC 2.8.1.7). Catalysed by cysteine desulfurase: RYJ27_03415, RYJ27_05030.

Modules complete in this genome:
Thiamine salvage pathway, HMP/HET => TMP (M00899)
